Vesicle trafficking > post-Golgi trafficking > vesicle tethering > RAB5-RAB7-dependent pathway > MON1-CCZ1 RAB7 nucleotide exchange factor complex > component MON1/SAND
Brassica oleracea, MapMan bin assignment (PLAZA 5.0)

Identifier: 22.3.4.5.5.1
Parent bin: Vesicle trafficking > post-Golgi trafficking > vesicle tethering > RAB5-RAB7-dependent pathway > MON1-CCZ1 RAB7 nucleotide exchange factor complex

Genes assigned to this bin (2):
- BolC3t15507H
- BolC4t23802H
